A KEGG organism pathway
Organism: Desulfosarcina ovata subsp. sediminis (Prokaryotes > Bacteria > Thermodesulfobacteriota > Desulfosarcina)
The steps and any description are KEGG's general ones. This genome's genes are matched to them by orthology.

Reactions:
- UDP-glucose <=> UDP-glucuronate. UDP-glucose + H2O + 2 NAD+ <=> UDP-glucuronate + 2 NADH + 2 H+ (R00286, EC 1.1.1.22). Catalysed by UDPglucose 6-dehydrogenase: ugd (DSCO28_19160).
- Xylitol <=> D-Xylulose. Xylitol + NAD+ <=> D-Xylulose + NADH + H+ (R01896, EC 1.1.1.14). Catalysed by L-iditol 2-dehydrogenase: DSCO28_04790.
- D-Glucose 1-phosphate => UDP-glucose. UTP + D-Glucose 1-phosphate <=> Diphosphate + UDP-glucose (R00289, EC 2.7.7.9). Catalysed by UTP--glucose-1-phosphate uridylyltransferase: DSCO28_39770.
- L-Xylulose <=> L-Xylulose 1-phosphate. ATP + L-Xylulose <=> ADP + L-Xylulose 1-phosphate (R01902, EC 2.7.1.5). Catalysed by rhamnulokinase: rhaB (DSCO28_61490).
- L-Xylulose 1-phosphate <=> Glycerone phosphate + Glycolaldehyde (R01785, EC 4.1.2.19). Catalysed by rhamnulose-1-phosphate aldolase: rhaD (DSCO28_61510).
- 4-Deoxy-L-threo-hex-4-enopyranuronate <=> 5-Dehydro-4-deoxy-D-glucuronate (R13196, EC 4.2.99.25). Catalysed by unsaturated pyranuronate lyase: DSCO28_13080, DSCO28_19990.
- D-Ribulose 5-phosphate <=> D-Xylulose 5-phosphate (R01529, EC 5.1.3.1). Catalysed by ribulose-phosphate 3-epimerase: rpe (DSCO28_07100).
- L-Ribulose 5-phosphate <=> D-Xylulose 5-phosphate (R05850, EC 5.1.3.4). Catalysed by L-ribulose-5-phosphate 4-epimerase: DSCO28_69310.

This pathway is Pentose and glucuronate interconversions - Desulfosarcina ovata subsp. sediminis.
KEGG pathway dov00040
Class: Metabolism > Carbohydrate metabolism
